Cell cycle organisation > mitosis and meiosis > meiotic recombination > DNA strand exchange > HOP2-MND1 presynaptic filament stabilization complex
Prasinoderma coloniale, MapMan bin assignment (PLAZA 5.0)

Identifier: 13.3.5.4.5
Parent bin: Cell cycle organisation > mitosis and meiosis > meiotic recombination > DNA strand exchange
Child terms with annotated genes: Cell cycle organisation > mitosis and meiosis > meiotic recombination > DNA strand exchange > HOP2-MND1 presynaptic filament stabilization complex > component MND1 (1); Cell cycle organisation > mitosis and meiosis > meiotic recombination > DNA strand exchange > HOP2-MND1 presynaptic filament stabilization complex > component HOP2 (1)

Cell cycle organisation > mitosis and meiosis > meiotic recombination > DNA strand exchange > HOP2-MND1 presynaptic filament stabilization complex > component MND1 (1):
PRCOL_00003806

Cell cycle organisation > mitosis and meiosis > meiotic recombination > DNA strand exchange > HOP2-MND1 presynaptic filament stabilization complex > component HOP2 (1):
- PRCOL_00000208
